16bestgem Ectocarpus fasciculatus MALE: pyrimidine deoxyribonucleotides de novo biosynthesis I
Organism: Ectocarpus fasciculatus
8 reactions and 50 genes.

reaction | equation | compartment | EC | gene rule | PMID
CDPREDUCT-RXN | CDP + a reduced thioredoxin → dCDP + an oxidized thioredoxin + H2O | cytosol | - | (E_fasciculatus_M_contig157_4306_1) or (E_fasciculatus_M_contig22_7390_1) or (E_fasciculatus_M_contig33_10856_1) or (E_fasciculatus_M_contig13_2585_1) or (E_fasciculatus_M_contig12_1996_1) or (E_fasciculatus_M_contig2_6327_1) or (E_fasciculatus_M_contig68_16353_1) or (E_fasciculatus_M_contig22_7390_1 and E_fasciculatus_M_contig22_7391_1) or (E_fasciculatus_M_contig21_7025_1) or (E_fasciculatus_M_contig382_11859_1 and E_fasciculatus_M_contig13_2585_1 and E_fasciculatus_M_contig68_16353_1 and E_fasciculatus_M_contig2_6327_1) or (E_fasciculatus_M_contig382_11859_1) or (E_fasciculatus_M_contig13_2585_1 and E_fasciculatus_M_contig68_16353_1) | -
nucleoside diphosphate kinase | ATP + dCDP → ADP + dCTP | cytosol | - | (E_fasciculatus_M_contig113_1646_1) or (E_fasciculatus_M_contig85_18124_1) or (E_fasciculatus_M_contig93_18776_1) or (E_fasciculatus_M_contig8_17514_1 and E_fasciculatus_M_contig351_11332_1) or (E_fasciculatus_M_contig68_16353_1) or (E_fasciculatus_M_contig13_2585_1) or (E_fasciculatus_M_contig8_17514_1) or (E_fasciculatus_M_contig351_11332_1) or (E_fasciculatus_M_contig53_14519_1) or (E_fasciculatus_M_contig38_11816_1) or (E_fasciculatus_M_contig143_3533_1) or (E_fasciculatus_M_contig6_15372_1) or (E_fasciculatus_M_contig10_694_1) or (E_fasciculatus_M_contig171_5095_1) or (E_fasciculatus_M_contig35_11220_1) or (E_fasciculatus_M_contig307_10333_1) or (E_fasciculatus_M_contig6_15372_1 and E_fasciculatus_M_contig143_3533_1) or (E_fasciculatus_M_contig38_11817_1 and E_fasciculatus_M_contig38_11816_1) or (E_fasciculatus_M_contig382_11859_1 and E_fasciculatus_M_contig13_2585_1 and E_fasciculatus_M_contig68_16353_1 and E_fasciculatus_M_contig2_6327_1) or (E_fasciculatus_M_contig2_6327_1) or (E_fasciculatus_M_contig8_17543_1) or (E_fasciculatus_M_contig382_11859_1) or (E_fasciculatus_M_contig13_2585_1 and E_fasciculatus_M_contig68_16353_1) or (E_fasciculatus_M_contig113_1646_1 and E_fasciculatus_M_contig85_18124_1) or (E_fasciculatus_M_contig38_11817_1) | -
UDPREDUCT-RXN | UDP + a reduced thioredoxin → dUDP + an oxidized thioredoxin + H2O | cytosol | - | (E_fasciculatus_M_contig157_4306_1) or (E_fasciculatus_M_contig68_16353_1) or (E_fasciculatus_M_contig12_1996_1) or (E_fasciculatus_M_contig2_6327_1) or (E_fasciculatus_M_contig13_2585_1 and E_fasciculatus_M_contig68_16353_1) or (E_fasciculatus_M_contig21_7025_1) or (E_fasciculatus_M_contig22_7390_1 and E_fasciculatus_M_contig22_7391_1) or (E_fasciculatus_M_contig13_2585_1) or (E_fasciculatus_M_contig33_10856_1) or (E_fasciculatus_M_contig22_7390_1) or (E_fasciculatus_M_contig382_11859_1) or (E_fasciculatus_M_contig382_11859_1 and E_fasciculatus_M_contig13_2585_1 and E_fasciculatus_M_contig68_16353_1 and E_fasciculatus_M_contig2_6327_1) | -
nucleoside diphosphate kinase | ATP + dUDP → ADP + dUTP | cytosol | - | (E_fasciculatus_M_contig6_15372_1) or (E_fasciculatus_M_contig38_11816_1) or (E_fasciculatus_M_contig143_3533_1) or (E_fasciculatus_M_contig13_2585_1) or (E_fasciculatus_M_contig351_11332_1) or (E_fasciculatus_M_contig113_1646_1) or (E_fasciculatus_M_contig171_5095_1) or (E_fasciculatus_M_contig85_18124_1) or (E_fasciculatus_M_contig93_18776_1) or (E_fasciculatus_M_contig68_16353_1) or (E_fasciculatus_M_contig53_14519_1) or (E_fasciculatus_M_contig8_17543_1) or (E_fasciculatus_M_contig10_694_1) or (E_fasciculatus_M_contig8_17514_1 and E_fasciculatus_M_contig351_11332_1) or (E_fasciculatus_M_contig113_1646_1 and E_fasciculatus_M_contig85_18124_1) or (E_fasciculatus_M_contig6_15372_1 and E_fasciculatus_M_contig143_3533_1) or (E_fasciculatus_M_contig38_11817_1 and E_fasciculatus_M_contig38_11816_1) or (E_fasciculatus_M_contig382_11859_1 and E_fasciculatus_M_contig13_2585_1 and E_fasciculatus_M_contig68_16353_1 and E_fasciculatus_M_contig2_6327_1) or (E_fasciculatus_M_contig2_6327_1) or (E_fasciculatus_M_contig382_11859_1) or (E_fasciculatus_M_contig8_17514_1) or (E_fasciculatus_M_contig38_11817_1) or (E_fasciculatus_M_contig35_11220_1) or (E_fasciculatus_M_contig307_10333_1) or (E_fasciculatus_M_contig13_2585_1 and E_fasciculatus_M_contig68_16353_1) | -
nucleoside-triphosphate diphosphatase | dUTP + H2O → H+ + dUMP + diphosphate | cytosol | - | (E_fasciculatus_M_contig249_8246_1) or (E_fasciculatus_M_contig90_18583_1) or (E_fasciculatus_M_contig7_16557_1) or (E_fasciculatus_M_contig20_6650_1) or (E_fasciculatus_M_contig59_15142_1) or (E_fasciculatus_M_contig131_2861_1) or (E_fasciculatus_M_contig30_10227_1) or (E_fasciculatus_M_contig138_3145_1) or (E_fasciculatus_M_contig110_1452_1) or (E_fasciculatus_M_contig448_13270_1) or (E_fasciculatus_M_contig7_16556_1) or (E_fasciculatus_M_contig110_1452_1 and E_fasciculatus_M_contig104_974_1) or (E_fasciculatus_M_contig22_7283_1) or (E_fasciculatus_M_contig221_7484_1) or (E_fasciculatus_M_contig104_955_1) or (E_fasciculatus_M_contig2_6422_1) or (E_fasciculatus_M_contig55_14755_1) or (E_fasciculatus_M_contig104_974_1) | -
5,10-Methylenetetrahydrofolate:dUMP C-methyltransferase | a 5,10-methylenetetrahydrofolate + dUMP → dTMP + a 7,8-dihydrofolate | cytosol | - | (E_fasciculatus_M_contig1_403_1) or (E_fasciculatus_M_contig31_10468_1) or (E_fasciculatus_M_contig51_14306_1) or (E_fasciculatus_M_contig284_9416_1) or (E_fasciculatus_M_contig234_7862_1) or (E_fasciculatus_M_contig129_2540_1) | -
ATP:dTMP phosphotransferase | ATP + dTMP → ADP + dTDP | cytosol | - | (E_fasciculatus_M_contig283_9395_1) or (E_fasciculatus_M_contig63_15793_1) | -
nucleoside diphosphate kinase | ATP + dTDP → dTTP + ADP | cytosol | - | (E_fasciculatus_M_contig38_11817_1 and E_fasciculatus_M_contig38_11816_1) or (E_fasciculatus_M_contig68_16353_1) or (E_fasciculatus_M_contig93_18776_1) or (E_fasciculatus_M_contig2_6327_1) or (E_fasciculatus_M_contig6_15372_1 and E_fasciculatus_M_contig143_3533_1) or (E_fasciculatus_M_contig85_18124_1) or (E_fasciculatus_M_contig171_5095_1) or (E_fasciculatus_M_contig38_11816_1) or (E_fasciculatus_M_contig10_694_1) or (E_fasciculatus_M_contig6_15372_1) or (E_fasciculatus_M_contig8_17543_1) or (E_fasciculatus_M_contig382_11859_1) or (E_fasciculatus_M_contig351_11332_1) or (E_fasciculatus_M_contig53_14519_1) or (E_fasciculatus_M_contig8_17514_1) or (E_fasciculatus_M_contig13_2585_1) or (E_fasciculatus_M_contig143_3533_1) or (E_fasciculatus_M_contig113_1646_1) or (E_fasciculatus_M_contig13_2585_1 and E_fasciculatus_M_contig68_16353_1) or (E_fasciculatus_M_contig8_17514_1 and E_fasciculatus_M_contig351_11332_1) or (E_fasciculatus_M_contig113_1646_1 and E_fasciculatus_M_contig85_18124_1) or (E_fasciculatus_M_contig382_11859_1 and E_fasciculatus_M_contig13_2585_1 and E_fasciculatus_M_contig68_16353_1 and E_fasciculatus_M_contig2_6327_1) or (E_fasciculatus_M_contig38_11817_1) or (E_fasciculatus_M_contig35_11220_1) or (E_fasciculatus_M_contig307_10333_1) | -